Ectoine biosynthesis in Terrabacter aerolatus

Class: Amine and polyamine biosynthesis. Proteins placed by automatic annotation (unreviewed entries).

Sub-pathway: L-ectoine from L-aspartate 4-semialdehyde
Step 1 of 3: diaminobutyrate--2-oxoglutarate transaminase (EC 2.6.1.76). Genes: ectB (TAE01_25070, A0A512D2K0)
  L-2,4-diaminobutanoate + 2-oxoglutarate = L-aspartate 4-semialdehyde + L-glutamate [RHEA:11160]
